L-lysine biosynthesis via DAP pathway in Bifidobacterium erythrocebi

Class: Amino-acid biosynthesis. Proteins placed by automatic annotation (unreviewed entries).

Sub-pathway: (S)-tetrahydrodipicolinate from L-aspartate
Step 1 of 4: aspartate kinase (EC 2.7.2.4). Genes: G1C98_1511 (A0A7Y0EUQ2)
  L-aspartate + ATP = 4-phospho-L-aspartate + ADP [RHEA:23776]
Step 3 of 4: 4-hydroxy-tetrahydrodipicolinate synthase (EC 4.3.3.7). Genes: dapA (G1C98_0491, A0A7Y0ESS3)
  L-aspartate 4-semialdehyde + pyruvate = (2S,4S)-4-hydroxy-2,3,4,5-tetrahydrodipicolinate + H2O + H(+) [RHEA:34171]
Step 4 of 4: 4-hydroxy-tetrahydrodipicolinate reductase (EC 1.17.1.8). Genes: dapB (G1C98_0490, A0A7Y0ESV1)
  (S)-2,3,4,5-tetrahydrodipicolinate + NAD(+) + H2O = (2S,4S)-4-hydroxy-2,3,4,5-tetrahydrodipicolinate + NADH + H(+) [RHEA:35323]
  (S)-2,3,4,5-tetrahydrodipicolinate + NADP(+) + H2O = (2S,4S)-4-hydroxy-2,3,4,5-tetrahydrodipicolinate + NADPH + H(+) [RHEA:35331]

Sub-pathway: LL-2,6-diaminopimelate from (S)-tetrahydrodipicolinate (succinylase route)
Step 1 of 3: 2,3,4,5-tetrahydropyridine-2,6-dicarboxylate N-succinyltransferase (EC 2.3.1.117). Genes: dapD (G1C98_0375, A0A7Y0ESJ8)
  (S)-2,3,4,5-tetrahydrodipicolinate + succinyl-CoA + H2O = (S)-2-succinylamino-6-oxoheptanedioate + CoA [RHEA:17325]

Sub-pathway: DL-2,6-diaminopimelate from LL-2,6-diaminopimelate
Step 1 of 1: diaminopimelate epimerase (EC 5.1.1.7). Genes: dapF (G1C98_0411, A0A7Y0ESM1)
  (2S,6S)-2,6-diaminopimelate = meso-2,6-diaminopimelate [RHEA:15393]

Sub-pathway: L-lysine from DL-2,6-diaminopimelate
Step 1 of 1: diaminopimelate decarboxylase (EC 4.1.1.20). Genes: lysA (G1C98_0114, A0A7Y0ES22)
  meso-2,6-diaminopimelate + H(+) = L-lysine + CO2 [RHEA:15101]
